Pyrimidine catabolism in Pseudorhodobacter psychrotolerans PAMC 27389
Subsystem of EMBL GEMs Pseudorhodobacter psychrotolerans PAMC 27389, a genome-scale metabolic model of Pseudorhodobacter psychrotolerans PAMC 27389. It holds 3 reactions and 3 genes.
The model file names no subsystems; reactions are grouped by the subsystem or pathway that their identifiers have in BiGG, VMH, KEGG or MetaCyc, so a group may be only a fragment of its pathway.

1. Dihydropyrimidinase (5,6-dihydrouracil), EC 3.5.2.2
   5,6-dihydrouracil + H2O -> H+ + N-Carbamoyl-beta-alanine  (cytosol)
   Genes: WP_054004996.1

2. B-ureidopropionase, EC 3.5.1.6
   2 H+ + H2O + N-Carbamoyl-beta-alanine -> Beta-Alanine + CO2 + Ammonium  (cytosol)
   Genes: WP_054004766.1

3. Dihydrouracil dehydrogenase (NADP), EC 1.3.1.2
   5,6-dihydrouracil + NADP+ <-> H+ + NADPH + Uracil  (cytosol)
   Genes: WP_054004757.1

Genes: WP_054004996.1, WP_054004757.1, WP_054004766.1